MapMan bin: Cellular respiration > tricarboxylic acid cycle > succinate dehydrogenase complex > components
Species: Elaeis guineensis
Database: MapMan bin assignment (PLAZA 5.0)
Identifier: 2.3.6.1
Parent bin: Cellular respiration > tricarboxylic acid cycle > succinate dehydrogenase complex
Child terms with annotated genes: Cellular respiration > tricarboxylic acid cycle > succinate dehydrogenase complex > components > flavoprotein component SDH1 (3); Cellular respiration > tricarboxylic acid cycle > succinate dehydrogenase complex > components > membrane-anchor component SDH3 (2); Cellular respiration > tricarboxylic acid cycle > succinate dehydrogenase complex > components > membrane-anchor component SDH4 (1); Cellular respiration > tricarboxylic acid cycle > succinate dehydrogenase complex > components > component SDH5 (3); Cellular respiration > tricarboxylic acid cycle > succinate dehydrogenase complex > components > component SDH6 (2); Cellular respiration > tricarboxylic acid cycle > succinate dehydrogenase complex > components > component SDH7 (2); Cellular respiration > tricarboxylic acid cycle > succinate dehydrogenase complex > components > component SDH8 (1)

Cellular respiration > tricarboxylic acid cycle > succinate dehydrogenase complex > components > flavoprotein component SDH1 (3):
p5.00_sc00029_p0020, p5.00_sc00030_p0110, p5.00_sc00030_p0111

Cellular respiration > tricarboxylic acid cycle > succinate dehydrogenase complex > components > membrane-anchor component SDH3 (2):
- p5.00_sc00038_p0112
- p5.00_sc00168_p0028

Cellular respiration > tricarboxylic acid cycle > succinate dehydrogenase complex > components > membrane-anchor component SDH4 (1):
- p5.00_sc00009_p0227

Cellular respiration > tricarboxylic acid cycle > succinate dehydrogenase complex > components > component SDH5 (3):
- p5.00_sc00034_p0176
- p5.00_sc00006_p0030
- p5.00_sc00182_p0005

Cellular respiration > tricarboxylic acid cycle > succinate dehydrogenase complex > components > component SDH6 (2):
p5.00_sc00060_p0015 p5.00_sc00272_p0020

Cellular respiration > tricarboxylic acid cycle > succinate dehydrogenase complex > components > component SDH7 (2):
- p5.00_sc00020_p0010
- p5.00_sc00005_p0105

Cellular respiration > tricarboxylic acid cycle > succinate dehydrogenase complex > components > component SDH8 (1):
- p5.00_sc00014_p0029
